LPS lipid A biosynthesis in Idiomarina zobellii

Class: Bacterial outer membrane biogenesis. Proteins placed by automatic annotation (unreviewed entries).

Member: UDP-N-acetylglucosamine diphosphorylase (EC 2.7.7.23); glucosamine-1-phosphate N-acetyltransferase (EC 2.3.1.157). Genes: glmU (AFK76_11815, A0A837NAV5)
  N-acetyl-alpha-D-glucosamine 1-phosphate + UTP + H(+) = UDP-N-acetyl-alpha-D-glucosamine + diphosphate [RHEA:13509]
  alpha-D-glucosamine 1-phosphate + acetyl-CoA = N-acetyl-alpha-D-glucosamine 1-phosphate + CoA + H(+) [RHEA:13725]
Member: UDP-3-O-(3-hydroxymyristoyl)glucosamine N-acyltransferase (EC 2.3.1.191). Genes: lpxD (AFK76_02245, A0A837NC56)
  a UDP-3-O-[(3R)-3-hydroxyacyl]-alpha-D-glucosamine + a (3R)-hydroxyacyl-[ACP] = a UDP-2-N,3-O-bis[(3R)-3-hydroxyacyl]-alpha-D-glucosamine + holo-[ACP] + H(+) [RHEA:53836]
Member: lipid-A-disaccharide synthase (EC 2.4.1.182). Genes: lpxB (AFK76_02230, A0A837NA38)
  a lipid X + a UDP-2-N,3-O-bis[(3R)-3-hydroxyacyl]-alpha-D-glucosamine = a lipid A disaccharide + UDP + H(+) [RHEA:67828]
